Nicotinate and nicotinamide metabolism - Spirosoma foliorum
KEGG pathway sfol00760
Organism: Spirosoma foliorum (Prokaryotes > Bacteria > Bacteroidota > Spirosoma)
Projected from a reference pathway through KEGG orthologs, so not all of it need apply to this organism.
Class: Metabolism > Metabolism of cofactors and vitamins

NAD biosynthesis, aspartate => quinolinate => NAD (module M00115, complete in this genome):
1) L-Aspartate => Iminoaspartate. L-Aspartate + Oxygen <=> Iminoaspartate + Hydrogen peroxide (R00481, EC 1.4.3.16). Catalysed by L-aspartate oxidase: nadB (H3H32_29505).
2) Iminoaspartate => Quinolinate. Quinolinate + 2 H2O + Orthophosphate <=> Iminoaspartate + Glycerone phosphate (R04292, EC 2.5.1.72). Catalysed by quinolinate synthase: nadA (H3H32_29490).
3) Quinolinate => Nicotinate D-ribonucleotide. Nicotinate D-ribonucleotide + Diphosphate + CO2 <=> Quinolinate + 5-Phospho-alpha-D-ribose 1-diphosphate (R03348, EC 2.4.2.19). Catalysed by nicotinate-nucleotide pyrophosphorylase (carboxylating): nadC (H3H32_29645).
4) Nicotinate D-ribonucleotide <=> Deamino-NAD+. ATP + Nicotinate D-ribonucleotide <=> Diphosphate + Deamino-NAD+ (R03005, EC 2.7.7.1, 2.7.7.18). Catalysed by nicotinate-nucleotide adenylyltransferase: H3H32_30340; HTH-type transcriptional regulator, transcriptional repressor of NAD biosynthesis genes: H3H32_33060.
5) Deamino-NAD+ => NAD+. ATP + Deamino-NAD+ + L-Glutamine + H2O <=> AMP + Diphosphate + NAD+ + L-Glutamate (R00257, EC 6.3.5.1). Catalysed by NAD+ synthase (glutamine-hydrolysing): H3H32_03905.

Further reactions:
Succinate semialdehyde => Succinate. Succinate semialdehyde + NAD+ + H2O <=> Succinate + NADH + H+ (R00713, EC 1.2.1.16). Catalysed by succinate-semialdehyde dehydrogenase / glutarate-semialdehyde dehydrogenase: H3H32_00015, H3H32_36855.
Succinate semialdehyde => Succinate. Succinate semialdehyde + NADP+ + H2O <=> Succinate + NADPH + H+ (R00714, EC 1.2.1.16, 1.2.1.79). Catalysed by succinate-semialdehyde dehydrogenase / glutarate-semialdehyde dehydrogenase: H3H32_00015, H3H32_36855.
Nicotinate D-ribonucleotide <=> Nicotinate. Nicotinate D-ribonucleotide + Diphosphate + ADP + Orthophosphate <=> Nicotinate + 5-Phospho-alpha-D-ribose 1-diphosphate + ATP + H2O + H+ (R01724, EC 6.3.4.21). Catalysed by nicotinate phosphoribosyltransferase: H3H32_03835.
Nicotinate D-ribonucleotide => Nicotinate D-ribonucleoside. Nicotinate D-ribonucleotide + H2O <=> Nicotinate D-ribonucleoside + Orthophosphate (R03346, EC 3.1.3.5). Catalysed by 5'-nucleotidase: H3H32_01050; 5'/3'-nucleotidase: surE (H3H32_05335).
Nicotinate D-ribonucleoside <=> Nicotinate. Nicotinate D-ribonucleoside + Orthophosphate <=> Nicotinate + alpha-D-Ribose 1-phosphate + H+ (R02295, EC 2.4.2.1). Catalysed by purine-nucleoside phosphorylase: H3H32_26870.
Nicotinamide D-ribonucleotide <=> NAD+. ATP + Nicotinamide D-ribonucleotide <=> Diphosphate + NAD+ (R00137, EC 2.7.7.1, 2.7.7.18). Catalysed by nicotinate-nucleotide adenylyltransferase: H3H32_30340; HTH-type transcriptional regulator, transcriptional repressor of NAD biosynthesis genes: H3H32_33060.
NAD+ => NADP+. ATP + NAD+ <=> ADP + NADP+ (R00104, EC 2.7.1.23). Catalysed by NAD+ kinase: H3H32_04010.
NAD+ => Nicotinamide. NAD+ + Histone N6-acetyl-L-lysine + H2O <=> Nicotinamide + Histone-L-lysine + O-Acetyl-ADP-ribose + H+ (R10633, EC 2.3.1.286). Catalysed by NAD-dependent protein deacetylase/lipoamidase: H3H32_12475.
NAD+ => Nicotinamide. NAD+ + Protein N6-acetyl-L-lysine + H2O <=> Nicotinamide + Protein lysine + O-Acetyl-ADP-ribose + H+ (R10634, EC 2.3.1.286). Catalysed by NAD-dependent protein deacetylase/lipoamidase: H3H32_12475.
Nicotinamide D-ribonucleotide => Nicotinamide-beta-riboside. Nicotinamide D-ribonucleotide + H2O <=> Nicotinamide-beta-riboside + Orthophosphate (R02323, EC 3.1.3.5). Catalysed by 5'-nucleotidase: H3H32_01050; 5'/3'-nucleotidase: surE.
Nicotinamide-beta-riboside <=> Nicotinamide. Nicotinamide-beta-riboside + Orthophosphate <=> Nicotinamide + alpha-D-Ribose 1-phosphate (R02294, EC 2.4.2.1). Catalysed by purine-nucleoside phosphorylase: H3H32_26870.
Nicotinamide-beta-riboside => Nicotinamide D-ribonucleotide. ATP + Nicotinamide-beta-riboside <=> ADP + Nicotinamide D-ribonucleotide (R02324, EC 2.7.1.22). Catalysed by HTH-type transcriptional regulator, transcriptional repressor of NAD biosynthesis genes: H3H32_33060.

Modules complete in this genome:
NAD biosynthesis, aspartate => quinolinate => NAD (M00115)
